A KEGG organism pathway
Organism: Humibacter sp. BT305 (Prokaryotes > Bacteria > Actinomycetota > Humibacter)
Projected from a reference pathway through KEGG orthologs, so not all of it need apply to this organism.

[Reaction sequence 1]
1) Phosphoenolpyruvate + CO2 => Oxaloacetate. Orthophosphate + Oxaloacetate <=> H2O + Phosphoenolpyruvate + CO2 (R00345, EC 4.1.1.31). Catalysed by phosphoenolpyruvate carboxylase: DVJ78_05760.
2) Oxaloacetate => (S)-Malate. (S)-Malate + NAD+ <=> Oxaloacetate + NADH + H+ (R00342, EC 1.1.1.37). Catalysed by malate dehydrogenase: DVJ78_06120.

[Reaction sequence 2 (genes listed for only part of it)]
1) CO2 + D-Ribulose 1,5-bisphosphate => 3-Phospho-D-glycerate. Reaction R00024. No gene is listed for this step.
2) 3-Phospho-D-glycerate => 3-Phospho-D-glyceroyl phosphate. ATP + 3-Phospho-D-glycerate <=> ADP + 3-Phospho-D-glyceroyl phosphate (R01512, EC 2.7.2.3). Catalysed by phosphoglycerate kinase: DVJ78_11780.
3) 3-Phospho-D-glyceroyl phosphate => D-Glyceraldehyde 3-phosphate. D-Glyceraldehyde 3-phosphate + Orthophosphate + NAD+ <=> 3-Phospho-D-glyceroyl phosphate + NADH + H+ (R01061, EC 1.2.1.12). Catalysed by glyceraldehyde 3-phosphate dehydrogenase (phosphorylating): gap (DVJ78_00885), gap (DVJ78_11775).
4) D-Glyceraldehyde 3-phosphate <=> Glycerone phosphate (R01015, EC 5.3.1.1). Catalysed by triosephosphate isomerase (TIM): DVJ78_11785, DVJ78_09460.
5) D-Glyceraldehyde 3-phosphate + Glycerone phosphate => D-Fructose 1,6-bisphosphate. D-Fructose 1,6-bisphosphate <=> Glycerone phosphate + D-Glyceraldehyde 3-phosphate (R01068, EC 4.1.2.13). Catalysed by fructose-bisphosphate aldolase, class I: DVJ78_02195; fructose-bisphosphate aldolase, class II: DVJ78_09720.
6) D-Fructose 1,6-bisphosphate => D-Fructose 6-phosphate. D-Fructose 1,6-bisphosphate + H2O <=> D-Fructose 6-phosphate + Orthophosphate (R00762, EC 3.1.3.11). Catalysed by fructose-1,6-bisphosphatase II: glpX (DVJ78_09730).
7) D-Fructose 6-phosphate + D-Glyceraldehyde 3-phosphate <=> D-Erythrose 4-phosphate + D-Xylulose 5-phosphate (R01067, EC 2.2.1.1). Catalysed by transketolase: DVJ78_01885, DVJ78_01890, DVJ78_11825.
8) D-Erythrose 4-phosphate + Glycerone phosphate => Sedoheptulose 1,7-bisphosphate. Sedoheptulose 1,7-bisphosphate <=> Glycerone phosphate + D-Erythrose 4-phosphate (R01829, EC 4.1.2.13). Catalysed by fructose-bisphosphate aldolase, class I: DVJ78_02195; fructose-bisphosphate aldolase, class II: DVJ78_09720.
9) From the product of step 7: D-Erythrose 4-phosphate + D-Fructose 6-phosphate => Sedoheptulose 7-phosphate + D-Glyceraldehyde 3-phosphate. Sedoheptulose 7-phosphate + D-Glyceraldehyde 3-phosphate <=> D-Erythrose 4-phosphate + D-Fructose 6-phosphate (R08575, EC 2.2.1.2). Catalysed by transaldolase: tal (DVJ78_11820).
10) From the product of step 8: Sedoheptulose 1,7-bisphosphate => Sedoheptulose 7-phosphate. Reaction R01845. No gene is listed for this step.
11) Sedoheptulose 7-phosphate + D-Glyceraldehyde 3-phosphate <=> D-Ribose 5-phosphate + D-Xylulose 5-phosphate (R01641, EC 2.2.1.1). Catalysed by transketolase: DVJ78_01885, DVJ78_01890, DVJ78_11825.
12) D-Ribose 5-phosphate <=> D-Ribulose 5-phosphate (R01056, EC 5.3.1.6). Catalysed by ribose 5-phosphate isomerase B: DVJ78_14410.
13) From the product of step 11: D-Xylulose 5-phosphate => D-Ribulose 5-phosphate. D-Ribulose 5-phosphate <=> D-Xylulose 5-phosphate (R01529, EC 5.1.3.1). Catalysed by ribulose-phosphate 3-epimerase: rpe (DVJ78_11560).
14) D-Ribulose 5-phosphate => D-Ribulose 1,5-bisphosphate. Reaction R01523. No gene is listed for this step.

The pathway described above: Carbon fixation in photosynthetic organisms - Humibacter sp. BT305
KEGG pathway hum00710
Class: Metabolism > Energy metabolism

[Modules complete in this genome]
- CAM (Crassulacean acid metabolism), dark (M00168)
